MapMan bin: Coenzyme metabolism > iron-sulfur cluster assembly machinery > mitochondrial ISC system > assembly phase
Species: Dioscorea dumetorum
Database: MapMan bin assignment (PLAZA 5.0)
Identifier: 7.11.2.1
Parent bin: Coenzyme metabolism > iron-sulfur cluster assembly machinery > mitochondrial ISC system
Child terms with annotated genes: Coenzyme metabolism > iron-sulfur cluster assembly machinery > mitochondrial ISC system > assembly phase > cysteine desulfurase (NFS1) (2); Coenzyme metabolism > iron-sulfur cluster assembly machinery > mitochondrial ISC system > assembly phase > scaffold protein (ISU) (4); Coenzyme metabolism > iron-sulfur cluster assembly machinery > mitochondrial ISC system > assembly phase > frataxin (1); Coenzyme metabolism > iron-sulfur cluster assembly machinery > mitochondrial ISC system > assembly phase > assembly factor (ISD11) (2); Coenzyme metabolism > iron-sulfur cluster assembly machinery > mitochondrial ISC system > assembly phase > adrenodoxin (1); Coenzyme metabolism > iron-sulfur cluster assembly machinery > mitochondrial ISC system > assembly phase > adrenodoxin oxidoreductase (2)

Coenzyme metabolism > iron-sulfur cluster assembly machinery > mitochondrial ISC system > assembly phase > cysteine desulfurase (NFS1) (2):
- DDU222G0001
- DDU565G0174

Coenzyme metabolism > iron-sulfur cluster assembly machinery > mitochondrial ISC system > assembly phase > scaffold protein (ISU) (4):
DDU027G0038, DDU756G0013, DDU800G0008, DDU613G0232

Coenzyme metabolism > iron-sulfur cluster assembly machinery > mitochondrial ISC system > assembly phase > frataxin (1):
- DDU693G0426

Coenzyme metabolism > iron-sulfur cluster assembly machinery > mitochondrial ISC system > assembly phase > assembly factor (ISD11) (2):
- DDU565G0396
- DDU095G0014

Coenzyme metabolism > iron-sulfur cluster assembly machinery > mitochondrial ISC system > assembly phase > adrenodoxin (1):
DDU539G0094

Coenzyme metabolism > iron-sulfur cluster assembly machinery > mitochondrial ISC system > assembly phase > adrenodoxin oxidoreductase (2):
DDU244G0026 DDU314G0273
